Ubiquinone biosynthesis in Chlorobium limicola

Genome GCF_000020465.1 (Chlorobiota); 3 of 9 orthologous groups present.

- UbiA, 4-hydroxybenzoate polyprenyltransferase (COG0382; EC 2.5.1.39): CLIM_RS03205 (WP_012465598.1, 330 aa), CLIM_RS05770 (WP_041465923.1, 337 aa), CLIM_RS07195 (WP_223294059.1, 308 aa), CLIM_RS10915 (WP_012467064.1, 333 aa)
  an all-trans-polyprenyl diphosphate + 4-hydroxybenzoate = a 4-hydroxy-3-(all-trans-polyprenyl)benzoate + diphosphate
- UbiH, 2-polyprenyl-6-methoxyphenol hydroxylase (COG0654; EC 1.14.13.240): CLIM_RS10150 (WP_012466918.1, 513 aa)
  a 2-(all-trans-polyprenyl)phenol + NADPH + O2 + H(+) = a 3-(all-trans-polyprenyl)benzene-1,2-diol + NADP(+) + H2O
- UbiG, 2-polyprenyl-6-hydroxyphenol methylase (COG2227; EC 2.1.1.222): CLIM_RS04200 (WP_012465796.1, 316 aa), CLIM_RS09850 (WP_012466860.1, 237 aa), CLIM_RS09975 (WP_012466883.1, 311 aa), CLIM_RS10835 (WP_012467049.1, 232 aa), CLIM_RS11450 (WP_012467168.1, 189 aa), CLIM_RS11890 (WP_012467256.1, 237 aa)
  a 3-(all-trans-polyprenyl)benzene-1,2-diol + S-adenosyl-L-methionine = a 2-methoxy-6-(all-trans-polyprenyl)phenol + S-adenosyl-L-homocysteine + H(+)
Not found in this genome: UbiC (COG3161), UbiD (COG0043), UbiX (COG0163), AarF (COG0661), COQ7 (COG2941), COQ4 (COG5031)
